Flagellar assembly - Paenibacillus odorifer
KEGG pathway pod02040
Organism: Paenibacillus odorifer (Prokaryotes > Bacteria > Bacilli > Paenibacillus)
Genes are placed on KEGG's reference pathway by orthology. The organism may not use every step.
Class: Cellular Processes > Cell motility

Genes:
PODO_18485: flagellar hook-basal body protein FliE [K02408]
PODO_18480: flagellar M-ring protein FliF [K02409]
PODO_18475: flagellar motor switch protein FliG [K02410]
PODO_18470: flagellar biosynthesis protein [K02411]
fliI (PODO_18465): ATP synthase [K02412; EC 7.4.2.8]
PODO_18460: flagellar export protein FliJ [K02413]
PODO_18425: flagellar basal body protein FliL [K02415]
PODO_18420: flagellar motor switch protein FliM [K02416]
PODO_18415: flagellar motor switch protein FliN [K02417]
PODO_18405: flagellar protein [K02418]
PODO_18400: flagellar biosynthesis protein flip [K02419]
PODO_18395: flagellar biosynthesis protein FliQ [K02420]
PODO_18390: flagellar biosynthesis protein FliR [K02421]
flhA (PODO_18380): flagellar biosynthesis protein FlhA [K02400]
PODO_18385: flagellar biosynthesis protein FlhB [K02401]
PODO_18495: flagellar basal-body rod protein FlgB [K02387]
PODO_18490: flagellar basal body rod protein FlgC [K02388]
PODO_18445: flagellar hook capping protein [K02389]
flgG (PODO_18435): flagellar basal body rod protein FlgG [K02390]
PODO_28690: flagellar basal body rod protein [K02391]
PODO_28685: flagellar basal body rod protein FlgG [K02392]
PODO_28565: flagellar hook protein FlgK [K02396]
PODO_28560: flagellar hook protein FlgL [K02397]
PODO_28525: flagellin [K02406]
PODO_03780: hypothetical protein [K02406]
PODO_28480: flagellar capping protein [K02407]
PODO_28475: flagellar biosynthesis protein FliS [K02422]
PODO_00520: flagellar motor protein MotA [K02556]
PODO_28175: flagellar motor protein MotA [K02556]
PODO_00515: flagellar motor protein MotB [K02557]
PODO_28180: flagellar motor protein [K02557]
PODO_28575: flagellar synthesis anti-sigma-D factor [K02398]
PODO_12775: amino acid ABC transporter substrate-binding protein [K02424]
PODO_23550: RNA polymerase sigma factor RpoD [K03086]
PODO_18335: RNA polymerase sigma factor SigD [K02405]
